MapMan bin: Protein homeostasis > ubiquitin-proteasome system > ubiquitin-fold protein conjugation > ubiquitin conjugation (ubiquitylation) > ubiquitin-ligase E3 activities > RING-domain E3 ligase activities
Species: Davidia involucrata
Database: MapMan bin assignment (PLAZA 5.0)
Identifier: 19.2.2.1.4.3
Parent bin: Protein homeostasis > ubiquitin-proteasome system > ubiquitin-fold protein conjugation > ubiquitin conjugation (ubiquitylation) > ubiquitin-ligase E3 activities
Child terms with annotated genes: Protein homeostasis > ubiquitin-proteasome system > ubiquitin-fold protein conjugation > ubiquitin conjugation (ubiquitylation) > ubiquitin-ligase E3 activities > RING-domain E3 ligase activities > RING-C2-class E3 ligase (3); Protein homeostasis > ubiquitin-proteasome system > ubiquitin-fold protein conjugation > ubiquitin conjugation (ubiquitylation) > ubiquitin-ligase E3 activities > RING-domain E3 ligase activities > E3 ubiquitin ligase (LOG2/LUL) (5); Protein homeostasis > ubiquitin-proteasome system > ubiquitin-fold protein conjugation > ubiquitin conjugation (ubiquitylation) > ubiquitin-ligase E3 activities > RING-domain E3 ligase activities > E3 ubiquitin ligase (BRG) (4); Protein homeostasis > ubiquitin-proteasome system > ubiquitin-fold protein conjugation > ubiquitin conjugation (ubiquitylation) > ubiquitin-ligase E3 activities > RING-domain E3 ligase activities > RING-HC-class E3 ligase (60); Protein homeostasis > ubiquitin-proteasome system > ubiquitin-fold protein conjugation > ubiquitin conjugation (ubiquitylation) > ubiquitin-ligase E3 activities > RING-domain E3 ligase activities > RING-H2-class ligase activities (125); Protein homeostasis > ubiquitin-proteasome system > ubiquitin-fold protein conjugation > ubiquitin conjugation (ubiquitylation) > ubiquitin-ligase E3 activities > RING-domain E3 ligase activities > RING-v-class E3 ligase (18); Protein homeostasis > ubiquitin-proteasome system > ubiquitin-fold protein conjugation > ubiquitin conjugation (ubiquitylation) > ubiquitin-ligase E3 activities > RING-domain E3 ligase activities > E3 ubiquitin ligase (SINA) (11); Protein homeostasis > ubiquitin-proteasome system > ubiquitin-fold protein conjugation > ubiquitin conjugation (ubiquitylation) > ubiquitin-ligase E3 activities > RING-domain E3 ligase activities > E3 ubiquitin ligase (DA2) (2); Protein homeostasis > ubiquitin-proteasome system > ubiquitin-fold protein conjugation > ubiquitin conjugation (ubiquitylation) > ubiquitin-ligase E3 activities > RING-domain E3 ligase activities > E3 ubiquitin ligase (PIR) (4); Protein homeostasis > ubiquitin-proteasome system > ubiquitin-fold protein conjugation > ubiquitin conjugation (ubiquitylation) > ubiquitin-ligase E3 activities > RING-domain E3 ligase activities > E3 ubiquitin ligase (FLY) (2); Protein homeostasis > ubiquitin-proteasome system > ubiquitin-fold protein conjugation > ubiquitin conjugation (ubiquitylation) > ubiquitin-ligase E3 activities > RING-domain E3 ligase activities > E3 ubiquitin ligase (SNIPER) (3)

Protein homeostasis > ubiquitin-proteasome system > ubiquitin-fold protein conjugation > ubiquitin conjugation (ubiquitylation) > ubiquitin-ligase E3 activities > RING-domain E3 ligase activities > RING-C2-class E3 ligase (3):
- Dinv02655
- Dinv13125
- Dinv35005

Protein homeostasis > ubiquitin-proteasome system > ubiquitin-fold protein conjugation > ubiquitin conjugation (ubiquitylation) > ubiquitin-ligase E3 activities > RING-domain E3 ligase activities > E3 ubiquitin ligase (LOG2/LUL) (5):
Dinv35750, Dinv37279, Dinv38395, Dinv40264, Dinv44481

Protein homeostasis > ubiquitin-proteasome system > ubiquitin-fold protein conjugation > ubiquitin conjugation (ubiquitylation) > ubiquitin-ligase E3 activities > RING-domain E3 ligase activities > E3 ubiquitin ligase (BRG) (4):
- Dinv01369
- Dinv19615
- Dinv42506
- Dinv11867

Protein homeostasis > ubiquitin-proteasome system > ubiquitin-fold protein conjugation > ubiquitin conjugation (ubiquitylation) > ubiquitin-ligase E3 activities > RING-domain E3 ligase activities > RING-HC-class E3 ligase (60):
- Dinv43934
- Dinv40016
- Dinv38478
- Dinv39943
- Dinv04384
- Dinv03593
- Dinv43493
- Dinv23557
- Dinv14315
- Dinv14745
- Dinv36039
- Dinv23098
- Dinv43162
- Dinv27057
- Dinv14776
- Dinv33809
- Dinv21834
- Dinv43317
- Dinv14446
- Dinv27056
- Dinv42784
- Dinv42455
- Dinv22400
- Dinv10219
- Dinv15204
- Dinv23646
- Dinv16989
- Dinv42938
- Dinv38505
- Dinv20167
- Dinv16708
- Dinv34361
- Dinv29853
- Dinv35193
- Dinv07541
- Dinv02630
- Dinv11044
- Dinv14774
- Dinv20432
- Dinv34118
- Dinv33418
- Dinv39380
- Dinv42092
- Dinv07555
- Dinv26427
- Dinv25720
- Dinv08303
- Dinv35616
- Dinv28463
- Dinv07132
- Dinv38765
- Dinv11488
- Dinv11017
- Dinv40541
- Dinv11109
- Dinv11261
- Dinv41303
- Dinv04312
- Dinv10679
- Dinv40550

Protein homeostasis > ubiquitin-proteasome system > ubiquitin-fold protein conjugation > ubiquitin conjugation (ubiquitylation) > ubiquitin-ligase E3 activities > RING-domain E3 ligase activities > RING-H2-class ligase activities (125):
Dinv38918, Dinv28968, Dinv22261, Dinv43869, Dinv23971, Dinv33509, Dinv17628, Dinv29526, Dinv37675, Dinv29390, Dinv31334, Dinv36490, Dinv35740, Dinv32503, Dinv43119, Dinv31861, Dinv07884, Dinv25226, Dinv42662, Dinv19271, Dinv23317, Dinv43591, Dinv12571, Dinv09644, Dinv09360,
Dinv22949, Dinv40261, Dinv43318, Dinv16766, Dinv31016, Dinv37532, Dinv10360, Dinv31086, Dinv16139, Dinv20377, Dinv17034, Dinv21844, Dinv23571, Dinv38739, Dinv40334, Dinv08872, Dinv22188, Dinv44371, Dinv35885, Dinv30212, Dinv27041, Dinv25371, Dinv34471, Dinv41302, Dinv30532,
Dinv11142, Dinv12355, Dinv31976, Dinv20220, Dinv06408, Dinv38995, Dinv11787, Dinv24165, Dinv40207, Dinv31445, Dinv01386, Dinv40755, Dinv37355, Dinv17897, Dinv30819, Dinv20820, Dinv17509, Dinv42371, Dinv30651, Dinv08878, Dinv11728, Dinv10474, Dinv31778, Dinv44812, Dinv28475,
Dinv03436, Dinv37150, Dinv42980, Dinv43986, Dinv40143, Dinv24885, Dinv31593, Dinv35042, Dinv38062, Dinv43842, Dinv02246, Dinv44815, Dinv14954, Dinv28970, Dinv26034, Dinv41567, Dinv34613, Dinv36674, Dinv16982, Dinv42102, Dinv16765, Dinv13240, Dinv44352, Dinv40645, Dinv07944,
Dinv16933, Dinv42168, Dinv41209, Dinv29297, Dinv09001, Dinv06765, Dinv33049, Dinv42665, Dinv43450, Dinv20679, Dinv02389, Dinv08550, Dinv37400, Dinv29727, Dinv07727, Dinv44025, Dinv32436, Dinv13634, Dinv32423, Dinv38814, Dinv25338, Dinv12227, Dinv37616, Dinv28569, Dinv36269

Protein homeostasis > ubiquitin-proteasome system > ubiquitin-fold protein conjugation > ubiquitin conjugation (ubiquitylation) > ubiquitin-ligase E3 activities > RING-domain E3 ligase activities > RING-v-class E3 ligase (18):
Dinv32754 Dinv05884 Dinv38336 Dinv38713 Dinv16192 Dinv16833 Dinv33983 Dinv37278 Dinv19963 Dinv27209 Dinv09490 Dinv27211 Dinv33111 Dinv07058 Dinv44439 Dinv09245 Dinv34154 Dinv10088

Protein homeostasis > ubiquitin-proteasome system > ubiquitin-fold protein conjugation > ubiquitin conjugation (ubiquitylation) > ubiquitin-ligase E3 activities > RING-domain E3 ligase activities > E3 ubiquitin ligase (SINA) (11):
Dinv09258, Dinv09747, Dinv16367, Dinv19002, Dinv24055, Dinv29280, Dinv29282, Dinv32035, Dinv35118, Dinv35335, Dinv36334

Protein homeostasis > ubiquitin-proteasome system > ubiquitin-fold protein conjugation > ubiquitin conjugation (ubiquitylation) > ubiquitin-ligase E3 activities > RING-domain E3 ligase activities > E3 ubiquitin ligase (DA2) (2):
Dinv13310, Dinv26666

Protein homeostasis > ubiquitin-proteasome system > ubiquitin-fold protein conjugation > ubiquitin conjugation (ubiquitylation) > ubiquitin-ligase E3 activities > RING-domain E3 ligase activities > E3 ubiquitin ligase (PIR) (4):
Dinv28936 Dinv44455 Dinv38349 Dinv32973

Protein homeostasis > ubiquitin-proteasome system > ubiquitin-fold protein conjugation > ubiquitin conjugation (ubiquitylation) > ubiquitin-ligase E3 activities > RING-domain E3 ligase activities > E3 ubiquitin ligase (FLY) (2):
Dinv13394 Dinv04814

Protein homeostasis > ubiquitin-proteasome system > ubiquitin-fold protein conjugation > ubiquitin conjugation (ubiquitylation) > ubiquitin-ligase E3 activities > RING-domain E3 ligase activities > E3 ubiquitin ligase (SNIPER) (3):
Dinv11520, Dinv16655, Dinv34146
